A KEGG organism pathway
Organism: Pseudomonas taiwanensis (Prokaryotes > Bacteria > other Gammaproteobacteria > Pseudomonas)
The steps and any description are KEGG's general ones. This genome's genes are matched to them by orthology.

Reactions:
- 4-Chlorocatechol => 3-Chloro-cis,cis-muconate. 4-Chlorocatechol + Oxygen <=> 3-Chloro-cis,cis-muconate (R04258, EC 1.13.11.1). Catalysed by catechol 1,2-dioxygenase: catA (ICN73_19805), catA (ICN73_22390).
- 3-Chloro-cis,cis-muconate => Protoanemonin. 3-Chloro-cis,cis-muconate <=> Protoanemonin + Hydrochloric acid + CO2 (R05390, EC 5.5.1.1). Catalysed by muconate cycloisomerase: ICN73_22400.
- Tetrachlorocatechol => Tetrachloro-cis,cis-muconate. Tetrachlorocatechol + Oxygen <=> Tetrachloro-cis,cis-muconate (R09134, EC 1.13.11.1). Catalysed by catechol 1,2-dioxygenase: catA.

This pathway is Chlorocyclohexane and chlorobenzene degradation - Pseudomonas taiwanensis.
KEGG pathway ptai00361
Class: Metabolism > Xenobiotics biodegradation and metabolism
